Cysteine and methionine metabolism - Acidithiobacillus ferrivorans
KEGG pathway afi00270
Organism: Acidithiobacillus ferrivorans (Prokaryotes > Bacteria > other Pseudomonadota > Acidithiobacillus)
The steps and any description are KEGG's general ones. This genome's genes are matched to them by orthology.
Class: Metabolism > Amino acid metabolism

Methionine salvage pathway (module M00034, partly present):
Step 1: L-Methionine => S-Adenosyl-L-methionine. Orthophosphate + Diphosphate + S-Adenosyl-L-methionine <=> ATP + L-Methionine + H2O (R00177, EC 2.5.1.6). Catalysed by S-adenosylmethionine synthetase: Acife_0970.
Step 2: S-Adenosyl-L-methionine => S-Adenosylmethioninamine. S-Adenosyl-L-methionine + H+ <=> S-Adenosylmethioninamine + CO2 (R00178, EC 4.1.1.50). Catalysed by S-adenosylmethionine decarboxylase: Acife_2887.
Step 3: S-Adenosylmethioninamine => 5'-Methylthioadenosine. S-Adenosylmethioninamine + Putrescine <=> 5'-Methylthioadenosine + Spermidine (R01920, EC 2.5.1.16). Catalysed by spermidine synthase: Acife_1238, Acife_2888.
Step 4: 5'-Methylthioadenosine => 5-Methylthio-D-ribose. 5'-Methylthioadenosine + H2O <=> Adenine + 5-Methylthio-D-ribose (R01401, EC 3.2.2.9). Catalysed by adenosylhomocysteine nucleosidase: Acife_0664, Acife_0666, Acife_1271.
Step 5: 5-Methylthio-D-ribose => S-Methyl-5-thio-D-ribose 1-phosphate. Reaction R04143. No gene is listed for this step.
  Alternative to steps 4-5: 5'-Methylthioadenosine => S-Methyl-5-thio-D-ribose 1-phosphate. 5'-Methylthioadenosine + Orthophosphate <=> Adenine + S-Methyl-5-thio-D-ribose 1-phosphate (R01402, EC 2.4.2.28). Catalysed by purine-nucleoside/S-methyl-5'-thioadenosine phosphorylase / adenosine deaminase: Acife_0635.
Step 6: S-Methyl-5-thio-D-ribose 1-phosphate <=> S-Methyl-5-thio-D-ribulose 1-phosphate (R04420, EC 5.3.1.23). Catalysed by methylthioribose-1-phosphate isomerase: Acife_1386.
Step 7: S-Methyl-5-thio-D-ribulose 1-phosphate => 2,3-Diketo-5-methylthiopentyl-1-phosphate. S-Methyl-5-thio-D-ribulose 1-phosphate <=> 2,3-Diketo-5-methylthiopentyl-1-phosphate + H2O (R07392, EC 4.2.1.109). Catalysed by methylthioribulose-1-phosphate dehydratase: Acife_0639.
Step 8: 2,3-Diketo-5-methylthiopentyl-1-phosphate <=> 2-Hydroxy-3-keto-5-methylthiopentenyl-1-phosphate (R07393, EC 5.3.2.5). Catalysed by 2,3-diketo-5-methylthiopentyl-1-phosphate enolase: Acife_0637.
Step 9: 2-Hydroxy-3-keto-5-methylthiopentenyl-1-phosphate => 1,2-Dihydroxy-5-(methylthio)pent-1-en-3-one. 2-Hydroxy-3-keto-5-methylthiopentenyl-1-phosphate + H2O <=> 1,2-Dihydroxy-5-(methylthio)pent-1-en-3-one + Orthophosphate (R07394, EC 3.1.3.87). Catalysed by 2-hydroxy-3-keto-5-methylthiopentenyl-1-phosphate phosphatase: Acife_0638.
Step 10: 1,2-Dihydroxy-5-(methylthio)pent-1-en-3-one => 4-Methylthio-2-oxobutanoic acid. 1,2-Dihydroxy-5-(methylthio)pent-1-en-3-one + Oxygen <=> 4-Methylthio-2-oxobutanoic acid + Formate (R07364, EC 1.13.11.54). Catalysed by 1,2-dihydroxy-3-keto-5-methylthiopentene dioxygenase: Acife_0636.
Step 11: 4-Methylthio-2-oxobutanoic acid => L-Methionine. Reaction R07396 or R12507. No gene is listed for this step.

Methionine biosynthesis, aspartate => homoserine => methionine (module M00017, partly present):
Step 1: L-Aspartate => 4-Phospho-L-aspartate. ATP + L-Aspartate <=> ADP + 4-Phospho-L-aspartate (R00480, EC 2.7.2.4). Catalysed by aspartate kinase: Acife_2635.
Step 2: 4-Phospho-L-aspartate => L-Aspartate 4-semialdehyde. L-Aspartate 4-semialdehyde + Orthophosphate + NADP+ <=> 4-Phospho-L-aspartate + NADPH + H+ (R02291, EC 1.2.1.11). Catalysed by aspartate-semialdehyde dehydrogenase: Acife_2202.
Step 3: L-Aspartate 4-semialdehyde <=> L-Homoserine. L-Homoserine + NAD+ <=> L-Aspartate 4-semialdehyde + NADH + H+ (R01773, EC 1.1.1.3). Catalysed by homoserine dehydrogenase: Acife_0865. Alternatively: L-Homoserine + NADP+ <=> L-Aspartate 4-semialdehyde + NADPH + H+ (R01775, EC 1.1.1.3). Catalysed by homoserine dehydrogenase: Acife_0865.
Step 4: L-Homoserine <=> O-Succinyl-L-homoserine. Succinyl-CoA + L-Homoserine <=> CoA + O-Succinyl-L-homoserine (R01777, EC 2.3.1.46). Catalysed by homoserine O-acetyltransferase/O-succinyltransferase: Acife_2738.
Step 5: O-Succinyl-L-homoserine => L-Cystathionine. Reaction R03260. No gene is listed for this step.
Step 6: From the product of step 3: L-Homoserine => O-Phospho-L-homoserine. Reaction R01771. No gene is listed for this step.
Step 7: O-Phospho-L-homoserine => L-Cystathionine. Reaction R13363. No gene is listed for this step.
Step 8: L-Cystathionine => L-Homocysteine. L-Cystathionine + H2O <=> L-Homocysteine + Ammonia + Pyruvate (R01286, EC 4.4.1.13). Catalysed by cysteine-S-conjugate beta-lyase: Acife_2789.
Step 9: L-Homocysteine => L-Methionine. 5-Methyltetrahydropteroyltri-L-glutamate + L-Homocysteine <=> Tetrahydropteroyltri-L-glutamate + L-Methionine (R04405, EC 2.1.1.14). Catalysed by 5-methyltetrahydropteroyltriglutamate--homocysteine methyltransferase: Acife_2742.

Further reactions:
  S-Adenosyl-L-homocysteine => S-Ribosyl-L-homocysteine. S-Adenosyl-L-homocysteine + H2O <=> S-Ribosyl-L-homocysteine + Adenine (R00194, EC 3.2.2.9). Catalysed by adenosylhomocysteine nucleosidase: Acife_0664, Acife_0666, Acife_1271.
  S-Adenosyl-L-homocysteine => L-Homocysteine. S-Adenosyl-L-homocysteine + H2O <=> Adenosine + L-Homocysteine (R00192, EC 3.13.2.1). Catalysed by adenosylhomocysteinase: Acife_0971.
  L-Serine <=> O-Acetyl-L-serine. L-Serine + Acetyl-CoA <=> O-Acetyl-L-serine + CoA (R00586, EC 2.3.1.30). Catalysed by serine O-acetyltransferase: Acife_1097, Acife_1633.
  5'-Methylthioadenosine => 5'-S-Methyl-5'-thioinosine. 5'-Methylthioadenosine + H2O <=> 5'-S-Methyl-5'-thioinosine + Ammonia (R09660, EC 3.5.4.31). Catalysed by 5-methylthioadenosine/S-adenosylhomocysteine deaminase: Acife_2000.
  5'-S-Methyl-5'-thioinosine => S-Methyl-5-thio-D-ribose 1-phosphate. 5'-S-Methyl-5'-thioinosine + Orthophosphate <=> Hypoxanthine + S-Methyl-5-thio-D-ribose 1-phosphate (R09668, EC 2.4.2.44). Catalysed by 5'-methylthioinosine phosphorylase: Acife_2672.
  1,2-Dihydroxy-5-(methylthio)pent-1-en-3-one => 3-(Methylthio)propanoate. 1,2-Dihydroxy-5-(methylthio)pent-1-en-3-one + Oxygen <=> 3-(Methylthio)propanoate + Formate + CO (R07363, EC 1.13.11.53). Catalysed by 1,2-dihydroxy-3-keto-5-methylthiopentene dioxygenase: Acife_0636.
  S-Inosyl-L-homocysteine => S-Adenosyl-L-homocysteine. S-Adenosyl-L-homocysteine + H2O <=> S-Inosyl-L-homocysteine + Ammonia (R00193, EC 3.5.4.28). Catalysed by 5-methylthioadenosine/S-adenosylhomocysteine deaminase: Acife_2000.
  L-Homoserine => O-Acetyl-L-homoserine. Acetyl-CoA + L-Homoserine <=> CoA + O-Acetyl-L-homoserine (R01776, EC 2.3.1.31). Catalysed by homoserine O-acetyltransferase/O-succinyltransferase: Acife_2738.
  2-Oxobutanoate <=> (S)-2-Aminobutanoate. (S)-2-Aminobutanoate + 2-Oxoglutarate <=> 2-Oxobutanoate + L-Glutamate (R10991, EC 2.6.1.42). Catalysed by branched-chain amino acid aminotransferase: Acife_2277.
  (S)-2-Aminobutanoate => gamma-L-Glutamyl-L-2-aminobutyrate. ATP + L-Glutamate + (S)-2-Aminobutanoate <=> ADP + Orthophosphate + gamma-L-Glutamyl-L-2-aminobutyrate (R10993, EC 6.3.2.2). Catalysed by glutamate---cysteine ligase: Acife_3077.
  gamma-L-Glutamyl-L-2-aminobutyrate => Ophthalmate. ATP + gamma-L-Glutamyl-L-2-aminobutyrate + Glycine <=> ADP + Orthophosphate + Ophthalmate (R10994, EC 6.3.2.3). Catalysed by glutathione synthase: Acife_3076.
  O-Succinyl-L-homoserine => L-Homocysteine. O-Succinyl-L-homoserine + Hydrogen sulfide <=> L-Homocysteine + Succinate (R01288, EC 2.5.1.-). Catalysed by O-succinylhomoserine sulfhydrylase: Acife_2192.
  L-Cysteine <=> Pyruvate. L-Cysteine + H2O <=> Hydrogen sulfide + Pyruvate + Ammonia (R00782, EC 4.4.1.13). Catalysed by cysteine-S-conjugate beta-lyase: Acife_2789.
  3-Sulfino-L-alanine => 3-Sulfinylpyruvate. 3-Sulfino-L-alanine + 2-Oxoglutarate <=> 3-Sulfinylpyruvate + L-Glutamate (R02619, EC 2.6.1.1). Catalysed by aspartate aminotransferase: Acife_1371.
  L-Cysteine <=> Mercaptopyruvate. L-Cysteine + 2-Oxoglutarate <=> Mercaptopyruvate + Glutamate (R00896, EC 2.6.1.1). Catalysed by aspartate aminotransferase: Acife_1371.
  L-Cysteate <=> 3-Sulfopyruvate. L-Cysteate + 2-Oxoglutarate <=> 3-Sulfopyruvate + L-Glutamate (R02433, EC 2.6.1.1). Catalysed by aspartate aminotransferase: Acife_1371.
  L-Cystine => Thiocysteine. L-Cystine + H2O <=> Pyruvate + Ammonia + Thiocysteine (R02408, EC 4.4.1.13). Catalysed by cysteine-S-conjugate beta-lyase: Acife_2789.
  O-Phospho-L-serine <=> 3-Phosphonooxypyruvate. O-Phospho-L-serine + 2-Oxoglutarate <=> 3-Phosphonooxypyruvate + L-Glutamate (R04173, EC 2.6.1.52). Catalysed by phosphoserine aminotransferase: Acife_1388.
  O-Acetyl-L-serine => S-Sulfo-L-cysteine. O-Acetyl-L-serine + Thiosulfate <=> S-Sulfo-L-cysteine + Acetate (R03132, EC 2.5.1.144). Catalysed by S-sulfo-L-cysteine synthase (O-acetyl-L-serine-dependent): Acife_0318.
